Isoleucine, leucine, valine biosynthesis in Nitrosomonas europaea ATCC 19718

Genome GCF_000009145.1 (Betaproteobacteria); 10 of 11 orthologous groups present.

- IlvA, Threonine deaminase (COG1171; EC 4.3.1.19): ALW85_RS03660 (WP_011111322.1, 503 aa)
  L-threonine = 2-oxobutanoate + NH4(+)
- IlvB, Acetolactate synthase large subunit (COG0028; EC 2.2.1.6): ALW85_RS06900 (WP_011111903.1, 567 aa)
  2 pyruvate + H(+) = (2S)-2-acetolactate + CO2
- IlvH, Acetolactate synthase small subunit (COG0440; EC 2.2.1.6): ALW85_RS06895 (WP_011111902.1, 163 aa)
  2 pyruvate + H(+) = (2S)-2-acetolactate + CO2
- IlvC, Ketol-acid reductoisomerase (COG0059; EC 1.1.1.86): ALW85_RS06890 (WP_011111901.1, 338 aa)
  (1) (2R)-2,3-dihydroxy-3-methylbutanoate + NADP(+) = (2S)-2-acetolactate + NADPH + H(+). (2) (2R,3R)-2,3-dihydroxy-3-methylpentanoate + NADP(+) = (S)-2-ethyl-2-hydroxy-3-oxobutanoate + NADPH + H(+)
- IlvD, Dihydroxyacid dehydratase (COG0129; EC 4.2.1.9): ALW85_RS00570 (WP_011110756.1, 557 aa)
  (2R)-2,3-dihydroxy-3-methylbutanoate = 3-methyl-2-oxobutanoate + H2O
- LeuA, Isopropylmalate synthase (COG0119; EC 2.3.3.13): ALW85_RS06875 (WP_011111898.1, 510 aa)
  3-methyl-2-oxobutanoate + acetyl-CoA + H2O = (2S)-2-isopropylmalate + CoA + H(+)
- LeuC, 3-isopropylmalate dehydratase large subunit (COG0065; EC 4.2.1.33): ALW85_RS03580 (WP_011111306.1, 470 aa)
  (2R,3S)-3-isopropylmalate = (2S)-2-isopropylmalate
- LeuD, 3-isopropylmalate dehydratase small subunit (COG0066; EC 4.2.1.33): ALW85_RS03590 (WP_011111308.1, 221 aa)
  (2R,3S)-3-isopropylmalate = (2S)-2-isopropylmalate
- IlvE, Branched-chain amino acid aminotransferase (COG0115; EC 2.6.1.42): ALW85_RS07770 (WP_011112054.1, 286 aa), ALW85_RS09855 (WP_011112430.1, 307 aa)
  L-leucine + 2-oxoglutarate = 4-methyl-2-oxopentanoate + L-glutamate
- AspB, Alanine aminotransferase (COG0436; EC 2.6.1.2): ALW85_RS04105 (WP_011111398.1, 397 aa), ALW85_RS12345 (WP_011112841.1, 408 aa), ALW85_RS12850 (WP_011112926.1, 400 aa)
  L-alanine + 2-oxoglutarate = pyruvate + L-glutamate
Not found in this genome: TyrB (COG1448)
